3-deoxy-D-manno-octulosonate biosynthesis in Phyllobacterium phragmitis

Class: Carbohydrate biosynthesis. Proteins placed by automatic annotation (unreviewed entries).

Sub-pathway: 3-deoxy-D-manno-octulosonate from D-ribulose 5-phosphate
Step 2 of 3: 3-deoxy-8-phosphooctulonate synthase (EC 2.5.1.55). Genes: kdsA (C5748_17370, A0A2S9INY4)
  D-arabinose 5-phosphate + phosphoenolpyruvate + H2O = 3-deoxy-alpha-D-manno-2-octulosonate-8-phosphate + phosphate [RHEA:14053]
